cardiolipin biosynthesis II

Organism: Chromochloris zofingiensis
Source: CzofingiensisCyc enzyme list, placed on PMN pathways by enzyme name (computationally predicted pathway/genome database)

Identifier: PWY-5269
Pathway class: Cardiolipin Biosynthesis
Linked pathways: a CDP-diacylglycerol -> CDP-diacylglycerol biosynthesis I
Evidence in the reference record: computational

Summary (from the reference record of this pathway):
a cardiolipin is an anionic membrane phospholipid. Along with phosphatidylglycerol, the anionic lipids are important for the biogenesis and function of membranes. Cardiolipin is present in the plasma membrane of bacteria and in the mitochondrial membrane in eukaryotes. A main difference exists between bacterial and eukaryotic cardiolipin biosynthesis; In bacteria cardiolipin is formed by the condensation of two molecules of a phosphatidylglycerol, while in eukaryotes it is formed from one molecule of a CDP-diacylglycerol and one molecule of a phosphatidylglycerol. In all eukaryotes, cardiolipin biosynthesis occurs in the inner mitochondrial membrane [PMID 15811335]. In mung bean mitochondria, the phosphatidylglycerolphosphate phosphatase activity is much higher than the phosphatidylglycerolphosphate synthase activity, resulting in a quick turn over of phosphatidylglycerolphosphate to phosphatidylglycerol [PMID 12232283]. In fact, phosphatidylglycerolphosphate is not detected in mitochondrial membranes of mung beans. It is noteworthy that, in addition to being synthesized in mitochondria, phosphatidylglycerol may also be imported from the endoplasmic reticulum to serve as the cardiolipin precursor [PMID 12609031]. The reaction catalyzed by phosphatidylglycerolphosphate synthase is the rate-limiting step of cardiolipin biosynthesis.

Steps:
1. a CDP-diacylglycerol + sn-glycerol 3-phosphate => CMP + a phosphatidylglycerophosphate + H+ (EC 2.7.8.5; PHOSPHAGLYPSYN-RXN)
   enzyme: phosphatidylglycerophosphate synthase, encoded by Cz01g26070
2. a phosphatidylglycerophosphate + H2O => a phosphatidylglycerol + phosphate (EC 3.1.3.27; PGPPHOSPHA-RXN)
   enzyme: phosphatidylglycerophosphatase, encoded by Cz12g07050
3. a CDP-diacylglycerol + a phosphatidylglycerol => a cardiolipin + CMP + H+ (EC 2.7.8.41; RXN-8141)
   enzyme: cardiolipin synthase, encoded by Cz06g21300

Genes (3): Cz01g26070, Cz12g07050, Cz06g21300
